Chorismate biosynthesis in Spizellomyces punctatus DAOM BR117

Class: Metabolic intermediate biosynthesis. Proteins placed by automatic annotation (unreviewed entries).

Sub-pathway: chorismate from D-erythrose 4-phosphate and phosphoenolpyruvate
Step 1 of 7: 3-deoxy-7-phosphoheptulonate synthase (EC 2.5.1.54). Genes: SPPG_02318 (A0A0L0HQD1)
  D-erythrose 4-phosphate + phosphoenolpyruvate + H2O = 7-phospho-2-dehydro-3-deoxy-D-arabino-heptonate + phosphate [RHEA:14717]
Step 6 of 7: 3-phosphoshikimate 1-carboxyvinyltransferase (EC 2.5.1.19); 3-dehydroquinate synthase (EC 4.2.3.4); 3-dehydroquinate dehydratase (EC 4.2.1.10); shikimate dehydrogenase (NADP(+)) (EC 1.1.1.25); shikimate kinase (EC 2.7.1.71). Genes: SPPG_01278 (A0A0L0HRV1)
  3-phosphoshikimate + phosphoenolpyruvate = 5-O-(1-carboxyvinyl)-3-phosphoshikimate + phosphate [RHEA:21256]
  7-phospho-2-dehydro-3-deoxy-D-arabino-heptonate = 3-dehydroquinate + phosphate [RHEA:21968]
  3-dehydroquinate = 3-dehydroshikimate + H2O [RHEA:21096]
  shikimate + NADP(+) = 3-dehydroshikimate + NADPH + H(+) [RHEA:17737]
  shikimate + ATP = 3-phosphoshikimate + ADP + H(+) [RHEA:13121]
Step 7 of 7: chorismate synthase (EC 4.2.3.5). Genes: SPPG_01845 (A0A0L0HNY1)
  5-O-(1-carboxyvinyl)-3-phosphoshikimate = chorismate + phosphate [RHEA:21020]
